Prephenate biosynthesis in Veronia nyctiphanis

Class: Metabolic intermediate biosynthesis. Proteins placed by automatic annotation (unreviewed entries).

Sub-pathway: prephenate from chorismate
Step 1 of 1: chorismate mutase (EC 5.4.99.5); prephenate dehydrogenase (EC 1.3.1.12). Genes: tyrA (CS022_21895, A0A4Q0YK08)
  chorismate = prephenate [RHEA:13897]
  prephenate + NAD(+) = 3-(4-hydroxyphenyl)pyruvate + CO2 + NADH [RHEA:13869]
Step 1 of 1: chorismate mutase (EC 5.4.99.5); prephenate dehydratase (EC 4.2.1.51). Genes: pheA (CS022_21900, A0A4V1LSA9)
  chorismate = prephenate [RHEA:13897]
  prephenate + H(+) = 3-phenylpyruvate + CO2 + H2O [RHEA:21648]

Not placed at a step:
Other members. Genes: CS022_23690 (A0A4Q0YKD7)
